Porphyrin metabolism - Celeribacter ethanolicus
KEGG pathway ceh00860
Organism: Celeribacter ethanolicus (Prokaryotes > Bacteria > Alphaproteobacteria > Celeribacter)
Genes are placed on KEGG's reference pathway by orthology. The organism may not use every step.
Class: Metabolism > Metabolism of cofactors and vitamins

## Cobalamin biosynthesis, cobyrinate a,c-diamide => cobalamin (module M00122, complete in this genome)
1. Cob(II)yrinate a,c diamide => Adenosyl cobyrinate a,c diamide. 2 ATP + 2 Cob(II)yrinate a,c diamide + [Reduced NADPH---hemoprotein reductase] <=> 2 Triphosphate + 2 Adenosyl cobyrinate a,c diamide + [Oxidized NADPH---hemoprotein reductase] (R12184, EC 2.5.1.17). Catalysed by cob(I)alamin adenosyltransferase: CEW89_14925; cob(I)alamin adenosyltransferase: cobO (CEW89_14595).
2. Adenosyl cobyrinate a,c diamide => Adenosyl cobyrinate hexaamide. Adenosyl cobyrinate a,c diamide + 4 L-Glutamine + 4 ATP + 4 H2O <=> Adenosyl cobyrinate hexaamide + 4 L-Glutamate + 4 Orthophosphate + 4 ADP (R05225, EC 6.3.5.10). Catalysed by adenosylcobyric acid synthase: CEW89_08315.
3. Adenosyl cobyrinate hexaamide => Adenosyl cobinamide. ATP + Adenosyl cobyrinate hexaamide + (R)-1-Aminopropan-2-ol <=> ADP + Orthophosphate + Adenosyl cobinamide (R07302, EC 6.3.1.10). Catalysed by adenosylcobinamide-phosphate synthase: CEW89_14660.
4. Adenosyl cobinamide => Adenosyl cobinamide phosphate. Adenosyl cobinamide + ATP <=> Adenosyl cobinamide phosphate + ADP (R05221, EC 2.7.1.156). Catalysed by adenosylcobinamide kinase / adenosylcobinamide-phosphate guanylyltransferase: CEW89_09890. Alternatively: Adenosyl cobinamide + GTP <=> Adenosyl cobinamide phosphate + GDP (R06558, EC 2.7.1.156). Catalysed by adenosylcobinamide kinase / adenosylcobinamide-phosphate guanylyltransferase: CEW89_09890.
  Alternative to steps 3-4: Adenosyl cobyrinate hexaamide => Adenosyl cobinamide phosphate. Adenosyl cobyrinate hexaamide + D-1-Aminopropan-2-ol O-phosphate + ATP <=> Adenosyl cobinamide phosphate + ADP + Orthophosphate (R06529, EC 6.3.1.10). Catalysed by adenosylcobinamide-phosphate synthase: CEW89_14660.
5. Adenosyl cobinamide phosphate => Adenosine-GDP-cobinamide. Adenosyl cobinamide phosphate + GTP <=> Adenosine-GDP-cobinamide + Diphosphate (R05222, EC 2.7.7.62). Catalysed by adenosylcobinamide kinase / adenosylcobinamide-phosphate guanylyltransferase: CEW89_09890.
6. New starting compound: Dimethylbenzimidazole => N1-(5-Phospho-alpha-D-ribosyl)-5,6-dimethylbenzimidazole. Nicotinate D-ribonucleotide + Dimethylbenzimidazole <=> Nicotinate + N1-(5-Phospho-alpha-D-ribosyl)-5,6-dimethylbenzimidazole + H+ (R04148, EC 2.4.2.21). Catalysed by nicotinate-nucleotide--dimethylbenzimidazole phosphoribosyltransferase: cobT (CEW89_19675).
7. N1-(5-Phospho-alpha-D-ribosyl)-5,6-dimethylbenzimidazole => alpha-Ribazole. N1-(5-Phospho-alpha-D-ribosyl)-5,6-dimethylbenzimidazole + H2O <=> alpha-Ribazole + Orthophosphate (R04594, EC 3.1.3.73). Catalysed by alpha-ribazole phosphatase: CEW89_09895.
8. Adenosine-GDP-cobinamide + alpha-Ribazole => Cobamide coenzyme. Cobamide coenzyme + GMP <=> Adenosine-GDP-cobinamide + alpha-Ribazole (R05223, EC 2.7.8.26). Catalysed by adenosylcobinamide-GDP ribazoletransferase: cobS (CEW89_19670).

## Cobalamin biosynthesis, anaerobic, uroporphyrinogen III => sirohydrochlorin => cobyrinate a,c-diamide (module M00924, partly present)
1. Uroporphyrinogen III => Precorrin 2. 2 S-Adenosyl-L-methionine + Uroporphyrinogen III <=> 2 S-Adenosyl-L-homocysteine + Precorrin 2 (R03194, EC 2.1.1.107). Catalysed by uroporphyrin-III C-methyltransferase / precorrin-2 dehydrogenase / sirohydrochlorin ferrochelatase: CEW89_04660; uroporphyrin-III C-methyltransferase: cobA (CEW89_03310).
2. Precorrin 2 => Sirohydrochlorin. Precorrin 2 + NAD+ <=> Sirohydrochlorin + NADH + H+ (R03947, EC 1.3.1.76). Catalysed by uroporphyrin-III C-methyltransferase / precorrin-2 dehydrogenase / sirohydrochlorin ferrochelatase: CEW89_04660.
3. Sirohydrochlorin => Cobalt-sirohydrochlorin. Sirohydrochlorin + Cobalt ion <=> Cobalt-sirohydrochlorin + 2 H+ (R05807, EC 4.99.1.3). Catalysed by sirohydrochlorin cobaltochelatase: CEW89_14690.
4. Cobalt-sirohydrochlorin => Cobalt-factor III. Cobalt-sirohydrochlorin + S-Adenosyl-L-methionine <=> Cobalt-factor III + S-Adenosyl-L-homocysteine (R05808, EC 2.1.1.151). Catalysed by precorrin-2/cobalt-factor-2 C20-methyltransferase: cobI (CEW89_14705).
5. Cobalt-factor III => Cobalt-precorrin 4. S-Adenosyl-L-methionine + Cobalt-factor III + Reduced acceptor <=> S-Adenosyl-L-homocysteine + Cobalt-precorrin 4 + Acceptor (R11580, EC 2.1.1.272). Catalysed by cobalt-precorrin 5A hydrolase / cobalt-factor III methyltransferase / precorrin-3B C17-methyltransferase: cobJ (CEW89_14710).
6. Cobalt-precorrin 4 => Cobalt-precorrin 5A. Cobalt-precorrin 4 + S-Adenosyl-L-methionine <=> Cobalt-precorrin 5A + S-Adenosyl-L-homocysteine (R05810, EC 2.1.1.271). Catalysed by precorrin-4/cobalt-precorrin-4 C11-methyltransferase: cobM (CEW89_14715).
7. Cobalt-precorrin 5A => Cobalt-precorrin 5B. Cobalt-precorrin 5A + H2O <=> Cobalt-precorrin 5B + Acetaldehyde (R07772, EC 3.7.1.12). Catalysed by cobalt-precorrin 5A hydrolase / cobalt-factor III methyltransferase / precorrin-3B C17-methyltransferase: cobJ.
8. Cobalt-precorrin 5B => Cobalt-precorrin 6. Cobalt-precorrin 5B + S-Adenosyl-L-methionine <=> Cobalt-precorrin 6 + S-Adenosyl-L-homocysteine (R07773, EC 2.1.1.195). Catalysed by cobalt-precorrin-5B (C1)-methyltransferase: CEW89_03315.
9. Cobalt-precorrin 6 => Cobalt-dihydro-precorrin 6. Cobalt-precorrin 6 + NADH + H+ <=> Cobalt-dihydro-precorrin 6 + NAD+ (R05812, EC 1.3.1.106). Catalysed by precorrin-6A/cobalt-precorrin-6A reductase: CEW89_03320.
10. Cobalt-dihydro-precorrin 6 => Cobalt-precorrin 7. Cobalt-dihydro-precorrin 6 + S-Adenosyl-L-methionine <=> Cobalt-precorrin 7 + S-Adenosyl-L-homocysteine + CO2 (R07774, EC 2.1.1.196). Catalysed by precorrin-6B C5,15-methyltransferase / cobalt-precorrin-6B C5,C15-methyltransferase: CEW89_14700.
11. Cobalt-precorrin 7 => Cobalt-precorrin 8. Cobalt-precorrin 7 + S-Adenosyl-L-methionine <=> Cobalt-precorrin 8 + S-Adenosyl-L-homocysteine (R07775, EC 2.1.1.289). Catalysed by precorrin-6B C5,15-methyltransferase / cobalt-precorrin-6B C5,C15-methyltransferase: CEW89_14700.
12. Cobalt-precorrin 8 <=> Cobyrinate (R05814, EC 5.4.99.60). Catalysed by precorrin-8X/cobalt-precorrin-8 methylmutase: CEW89_14695.
13. Cobyrinate => Cob(II)yrinate a,c diamide. Cobyrinate + 2 L-Glutamine + 2 ATP + 2 H2O <=> Cob(II)yrinate a,c diamide + 2 L-Glutamate + 2 ADP + 2 Orthophosphate (R05815, EC 6.3.5.11). Catalysed by cobyrinic acid a,c-diamide synthase: CEW89_03305.

## Cobalamin biosynthesis, aerobic, uroporphyrinogen III => precorrin 2 => cobyrinate a,c-diamide (module M00925, partly present)
1. Uroporphyrinogen III => Precorrin 2. Reaction R03194 (CEW89_04660, cobA), as in step 1 of module M00924.
2. Precorrin 2 => Precorrin 3A. S-Adenosyl-L-methionine + Precorrin 2 <=> S-Adenosyl-L-homocysteine + Precorrin 3A + H+ (R03948, EC 2.1.1.130). Catalysed by precorrin-2/cobalt-factor-2 C20-methyltransferase: cobI.
3. Precorrin 3A => Precorrin 3B. Reaction R05217. No gene is listed for this step.
4. Precorrin 3B => Precorrin 4. S-Adenosyl-L-methionine + Precorrin 3B <=> S-Adenosyl-L-homocysteine + Precorrin 4 (R05180, EC 2.1.1.131). Catalysed by cobalt-precorrin 5A hydrolase / cobalt-factor III methyltransferase / precorrin-3B C17-methyltransferase: cobJ.
5. Precorrin 4 => Precorrin 5. S-Adenosyl-L-methionine + Precorrin 4 <=> S-Adenosyl-L-homocysteine + Precorrin 5 (R05181, EC 2.1.1.133). Catalysed by precorrin-4/cobalt-precorrin-4 C11-methyltransferase: cobM.
6. Precorrin 5 => Precorrin 6X. Reaction R05219. No gene is listed for this step.
7. Precorrin 6X => Precorrin 6Y. Precorrin 6Y + NADP+ <=> Precorrin 6X + NADPH + H+ (R05150, EC 1.3.1.54). Catalysed by precorrin-6A/cobalt-precorrin-6A reductase: CEW89_03320.
8. Precorrin 6Y => Precorrin 8X. 2 S-Adenosyl-L-methionine + Precorrin 6Y <=> 2 S-Adenosyl-L-homocysteine + Precorrin 8X + CO2 (R05149, EC 2.1.1.132). Catalysed by precorrin-6B C5,15-methyltransferase / cobalt-precorrin-6B C5,C15-methyltransferase: CEW89_14700.
9. Precorrin 8X <=> Hydrogenobyrinate (R05177, EC 5.4.99.61). Catalysed by precorrin-8X/cobalt-precorrin-8 methylmutase: CEW89_14695.
10. Hydrogenobyrinate => Hydrogenobyrinate a,c diamide. Hydrogenobyrinate + 2 L-Glutamine + 2 ATP + 2 H2O <=> Hydrogenobyrinate a,c diamide + 2 Orthophosphate + 2 L-Glutamate + 2 ADP (R05224, EC 6.3.5.9). Catalysed by cobyrinic acid a,c-diamide synthase: CEW89_03305.
11. Hydrogenobyrinate a,c diamide => Cob(II)yrinate a,c diamide. Hydrogenobyrinate a,c diamide + Cobalt ion + ATP + H2O <=> Cob(II)yrinate a,c diamide + Orthophosphate + ADP + H+ (R05227, EC 6.6.1.2). Catalysed by cobaltochelatase CobN: CEW89_14630; cobaltochelatase CobS: cobS (CEW89_00205); cobaltochelatase CobT: cobT (CEW89_00185).

## Heme biosynthesis, plants and bacteria, glutamate => heme (module M00121, partly present)
1. L-Glutamate => L-Glutamyl-tRNA(Glu). tRNA(Glu) + L-Glutamate + ATP <=> L-Glutamyl-tRNA(Glu) + Diphosphate + AMP (R05578, EC 6.1.1.17). Catalysed by glutamyl-tRNA synthetase: CEW89_06915, CEW89_16605.
2. L-Glutamyl-tRNA(Glu) => (S)-4-Amino-5-oxopentanoate. Reaction R04109. No gene is listed for this step.
3. (S)-4-Amino-5-oxopentanoate => 5-Aminolevulinate. Reaction R02272. No gene is listed for this step.
4. 5-Aminolevulinate => Porphobilinogen. 2 5-Aminolevulinate <=> Porphobilinogen + 2 H2O (R00036, EC 4.2.1.24). Catalysed by porphobilinogen synthase: CEW89_03445.
5. Porphobilinogen => Hydroxymethylbilane. 4 Porphobilinogen + H2O <=> Hydroxymethylbilane + 4 Ammonia (R00084, EC 2.5.1.61). Catalysed by hydroxymethylbilane synthase: CEW89_10630.
6. Hydroxymethylbilane => Uroporphyrinogen III. Hydroxymethylbilane <=> Uroporphyrinogen III + H2O (R03165, EC 4.2.1.75). Catalysed by uroporphyrinogen-III synthase: CEW89_13060.
7. Uroporphyrinogen III => Coproporphyrinogen III. Uroporphyrinogen III <=> Coproporphyrinogen III + 4 CO2 (R03197, EC 4.1.1.37). Catalysed by uroporphyrinogen decarboxylase: CEW89_10635.
8. Coproporphyrinogen III => Protoporphyrinogen IX. Coproporphyrinogen III + Oxygen <=> Protoporphyrinogen IX + 2 CO2 + 2 H2O (R03220, EC 1.3.3.3). Catalysed by coproporphyrinogen III oxidase: CEW89_10645. Alternatively: Coproporphyrinogen III + 2 S-Adenosyl-L-methionine <=> Protoporphyrinogen IX + 2 CO2 + 2 L-Methionine + 2 5'-Deoxyadenosine (R06895, EC 1.3.98.3). Catalysed by oxygen-independent coproporphyrinogen III oxidase: hemN (CEW89_10620).
9. Protoporphyrinogen IX => Protoporphyrin. Reaction R03222 or R09489 or R12605. No gene is listed for this step.
10. Protoporphyrin => Heme. Protoporphyrin + Fe2+ <=> Heme + 2 H+ (R00310, EC 4.98.1.1). Catalysed by protoporphyrin/coproporphyrin ferrochelatase: CEW89_12770.

## Further reactions
  Coproporphyrin III => Fe-coproporphyrin III. Fe-coproporphyrin III + 2 H+ <=> Coproporphyrin III + Fe2+ (R11329, EC 4.99.1.9). Catalysed by protoporphyrin/coproporphyrin ferrochelatase: CEW89_12770.
  Glycine => 5-Aminolevulinate. Succinyl-CoA + Glycine <=> 5-Aminolevulinate + CoA + CO2 (R00830, EC 2.3.1.37). Catalysed by 5-aminolevulinate synthase: hemA (CEW89_04855).
  Sirohydrochlorin => Siroheme. Siroheme + 2 H+ <=> Fe2+ + Sirohydrochlorin (R02864, EC 4.99.1.4). Catalysed by uroporphyrin-III C-methyltransferase / precorrin-2 dehydrogenase / sirohydrochlorin ferrochelatase: CEW89_04660.
  Cob(I)yrinate a,c diamide => Adenosyl cobyrinate a,c diamide. Cob(I)yrinate a,c diamide + ATP <=> Adenosyl cobyrinate a,c diamide + Triphosphate (R05220, EC 2.5.1.17). Catalysed by cob(I)alamin adenosyltransferase: CEW89_14925; cob(I)alamin adenosyltransferase: cobO.
  Uroporphyrinogen I => Coproporphyrinogen I. Uroporphyrinogen I <=> Coproporphyrinogen I + 4 CO2 (R04972, EC 4.1.1.37). Catalysed by uroporphyrinogen decarboxylase: CEW89_10635.
  Fe2+ => Fe3+. Oxygen + 4 Fe2+ + 4 H+ <=> 4 Fe3+ + 2 H2O (R00078, EC 1.16.3.1). Catalysed by bacterioferritin: bfr (CEW89_00930).
  Heme => Heme O. Heme + H2O + trans,trans-Farnesyl diphosphate <=> Heme O + Diphosphate (R07411, EC 2.5.1.141). Catalysed by heme o synthase: CEW89_00595, CEW89_17670.
  Heme O => Heme A. Heme O + H2O + 2 Acceptor <=> Heme A + 2 Reduced acceptor (R07412, EC 1.17.99.9). Catalysed by heme a synthase: CEW89_01735.
  Heme => Biliverdin-IX-delta + Fe2+. Heme + 3 Reduced acceptor + 3 Oxygen <=> Biliverdin-IX-delta + CO + Fe2+ + 3 Acceptor + 3 H2O (R11816, EC 1.14.99.58). Catalysed by heme oxygenase (biliverdin-IX-beta and delta-forming): CEW89_08920.
  Heme => Biliverdin-IX-beta + Fe2+. Heme + 3 Reduced acceptor + 3 Oxygen <=> Biliverdin-IX-beta + CO + Fe2+ + 3 Acceptor + 3 H2O (R11817, EC 1.14.99.58). Catalysed by heme oxygenase (biliverdin-IX-beta and delta-forming): CEW89_08920.
  Cob(I)alamin => Cobamide coenzyme. ATP + Cob(I)alamin <=> Triphosphate + Cobamide coenzyme (R01492, EC 2.5.1.17). Catalysed by cob(I)alamin adenosyltransferase: CEW89_14925; cob(I)alamin adenosyltransferase: cobO.
  Cobinamide => Adenosyl cobinamide. ATP + Cobinamide <=> Triphosphate + Adenosyl cobinamide (R07268, EC 2.5.1.17). Catalysed by cob(I)alamin adenosyltransferase: CEW89_14925; cob(I)alamin adenosyltransferase: cobO.

## Modules complete in this genome
  Cobalamin biosynthesis, cobyrinate a,c-diamide => cobalamin (M00122)
